Pathway: ABC transporters - Mycolicibacter hiberniae
KEGG pathway mhib02010
Organism: Mycolicibacter hiberniae (Prokaryotes > Bacteria > Actinomycetota > Mycolicibacter)
Derived from the reference map by orthology, which does not show that the pathway is active here.
Class: Environmental Information Processing > Membrane transport

The ATP-binding cassette (ABC) transporters form one of the largest known protein families, and are widespread in bacteria, archaea, and eukaryotes. They couple ATP hydrolysis to active transport of a wide variety of substrates such as ions, sugars, lipids, sterols, peptides, proteins, and drugs. The structure of a prokaryotic ABC transporter usually consists of three components; typically two integral membrane proteins each having six transmembrane segments, two peripheral proteins that bind and hydrolyze ATP, and a periplasmic (or lipoprotein) substrate-binding protein. Many of the genes for the three components form operons as in fact observed in many bacterial and archaeal genomes. On the other hand, in a typical eukaryotic ABC transporter, the membrane spanning protein and the ATP-binding protein are fused, forming a multi-domain protein with the membrane-spanning domain (MSD) and the nucleotide-binding domain (NBD).

[Interactions and regulation (reference wiring, genes placed by orthology)]
Sulfate/Thiosulfate is linked to the complex of cysA + cysW_1/cysW_2 + cysT_1/cysT_2 (relation type not given).
Orthophosphate is linked to the complex of pstB + pstA + pstC + pstS2/pstS (relation type not given).
Lipopolysaccharide is linked to the complex of MHIB_37040 [wzt] + MHIB_37020 [wzm] (relation type not given).
Molybdate is linked to the complex of modC + modB + modA (relation type not given).
L-Glutamate is linked to the complex of MHIB_19250 [gluA] + MHIB_19280 [gluD] + MHIB_19270 [gluC] + MHIB_19260 [gluB] (relation type not given).
Maltose/Maltodextrin is linked to sugC/MHIB_15420 [msmX] (relation type not given).
Galactose oligosaccharide/Cyclomaltodextrin/Maltodextrin is linked to sugC/MHIB_15420 [msmX] (relation type not given).
Melibiose/Raffinose/Isomaltotriose is linked to sugC/MHIB_15420 [msmX] (relation type not given).
Mannitol/D-Sorbitol is linked to sugC/MHIB_15420 [msmX] (relation type not given).
Sucrose/Maltose/alpha,alpha-Trehalose is linked to sugC/MHIB_15420 [msmX] (relation type not given).
alpha,alpha-Trehalose/Maltose is linked to the complex of sugB + MHIB_07220 [thuF] + MHIB_07210 [thuE] (relation type not given).
Glutathione is linked to the complex of MHIB_07600 [gsiA] + MHIB_07610 [gsiD] + MHIB_07620 [gsiC] + MHIB_07590 [gsiB] (relation type not given).
Cellobiose is linked to sugC/MHIB_15420 [msmX] (relation type not given).
alpha-1,5-L-Arabinobiose/alpha-1,5-L-Arabinotriose/alpha-1,5-L-Arabinotetraose is linked to sugC/MHIB_15420 [msmX] (relation type not given).
Chitobiose is linked to sugC/MHIB_15420 [msmX] (relation type not given).
Phospholipid is linked to the complex of MHIB_01910 [mlaF] + yrbE1B group (yrbE1B, yrbE1A, MHIB_00670 [mlaE], MHIB_00680 [mlaE], MHIB_02190 [mlaE], MHIB_02200 [mlaE], MHIB_11070 [mlaE], MHIB_11080 [mlaE], MHIB_24190 [mlaE], MHIB_24200 [mlaE], MHIB_27170 [mlaE], MHIB_27180 [mlaE], MHIB_30330 [mlaE], MHIB_30340 [mlaE], MHIB_33590 [mlaE], MHIB_33600 [mlaE]) + mce3B group (mce3B, mce3C, mce1F, lprK, mce1D, mce1C, mce1B, mce1A, MHIB_00690 [mlaD], MHIB_00700 [mlaD], MHIB_00710 [mlaD], MHIB_00720 [mlaD], MHIB_00730 [mlaD], MHIB_11090 [mlaD], MHIB_11120 [mlaD], MHIB_11130 [mlaD], MHIB_11140 [mlaD], MHIB_24130 [mlaD], MHIB_24140 [mlaD], MHIB_24150 [mlaD], MHIB_24160 [mlaD], MHIB_24170 [mlaD], MHIB_24180 [mlaD], MHIB_27200 [mlaD], MHIB_27210 [mlaD], MHIB_28640 [mlaD], MHIB_28650 [mlaD], MHIB_28660 [mlaD], MHIB_28670 [mlaD], MHIB_28680 [mlaD], MHIB_28690 [mlaD], MHIB_30270 [mlaD], MHIB_30280 [mlaD], MHIB_30290 [mlaD], MHIB_30300 [mlaD], MHIB_30310 [mlaD], MHIB_30320 [mlaD], MHIB_33620 [mlaD], MHIB_33640 [mlaD], MHIB_40770 [mlaD], MHIB_40780 [mlaD], MHIB_40790 [mlaD], MHIB_40800 [mlaD], MHIB_40810 [mlaD], MHIB_40820 [mlaD], MHIB_33610 [mlaD], MHIB_33660 [mlaD], MHIB_00740 [mlaD], MHIB_33650 [mlaD], MHIB_33630 [mlaD], MHIB_27220 [mlaD], MHIB_27230 [mlaD], MHIB_27190 [mlaD], MHIB_27240 [mlaD]) (relation type not given).
D-Glucose/D-Mannose is linked to sugC/MHIB_15420 [msmX] (relation type not given).
Biotin is linked to MHIB_10350 [ecfT]/MHIB_40110 [ecfT] (relation type not given).

[Genes]
subI (MHIB_09650): sulfate ABC transporter substrate-binding protein [K23163]
cysT_1 (MHIB_03880): sulfate ABC transporter permease subunit CysT [K02046]
cysT_2 (MHIB_09660): sulfate ABC transporter permease subunit CysT [K02046]
cysW_1 (MHIB_03870): sulfate ABC transporter permease subunit CysW [K02047]
cysW_2 (MHIB_09670): sulfate ABC transporter permease CysW [K02047]
cysA (MHIB_09680): sulfate/thiosulfate import ATP-binding protein CysA [K02045; EC 7.3.2.3]
modA (MHIB_14200): molybdate-binding protein [K02020]
modB (MHIB_14210): molybdenum transport system permease protein ModB [K02018]
modC (MHIB_14220): molybdenum import ATP-binding protein ModC [K02017; EC 7.3.2.5]
sugC (MHIB_07240): trehalose import ATP-binding protein SugC [K10112; EC 7.5.2.-]
MHIB_15420: sugar ABC transporter ATP-binding protein [K10112; EC 7.5.2.-]
MHIB_07210: ABC transporter substrate-binding protein [K10236]
MHIB_07220: ABC transporter permease [K10237]
sugB (MHIB_07230): trehalose ABC transporter permease [K10238]
MHIB_00690: hypothetical protein [K02067]
MHIB_00700: putative Mce family protein [K02067]
MHIB_00710: putative Mce family protein [K02067]
MHIB_00720: putative Mce family protein [K02067]
MHIB_00730: putative Mce family protein [K02067]
MHIB_11090: virulence factor [K02067]
mce3B (MHIB_11100): Mce family protein Mce3B [K02067]
mce3C (MHIB_11110): Mce family protein Mce3C [K02067]
MHIB_11120: mammalian cell entry protein [K02067]
MHIB_11130: mammalian cell entry protein [K02067]
MHIB_11140: mammalian cell entry protein [K02067]
MHIB_24130: virulence factor Mce [K02067]
MHIB_24140: mammalian cell entry protein [K02067]
MHIB_24150: mammalian cell entry protein [K02067]
MHIB_24160: mammalian cell entry protein [K02067]
MHIB_24170: mammalian cell entry protein [K02067]
MHIB_24180: virulence factor Mce family protein [K02067]
MHIB_27200: putative MCE family protein [K02067]
MHIB_27210: putative MCE family protein [K02067]
MHIB_28640: mammalian cell entry protein [K02067]
MHIB_28650: virulence factor Mce [K02067]
MHIB_28660: mammalian cell entry protein [K02067]
MHIB_28670: mammalian cell entry protein [K02067]
MHIB_28680: mammalian cell entry protein [K02067]
MHIB_28690: virulence factor [K02067]
MHIB_30270: mammalian cell entry protein [K02067]
MHIB_30280: mammalian cell entry protein [K02067]
MHIB_30290: mammalian cell entry protein [K02067]
MHIB_30300: mammalian cell entry protein [K02067]
MHIB_30310: mammalian cell entry protein [K02067]
MHIB_30320: MCE-family protein Mce4A [K02067]
MHIB_33620: putative MCE family protein [K02067]
MHIB_33640: putative Mce family protein [K02067]
mce1F (MHIB_33740): mammalian cell entry protein [K02067]
lprK (MHIB_33750): mammalian cell entry protein [K02067]
mce1D (MHIB_33760): Mce family protein Mce1D [K02067]
mce1C (MHIB_33770): Mce family protein Mce1C [K02067]
mce1B (MHIB_33780): Mce family protein Mce1B [K02067]
mce1A (MHIB_33790): cell invasion protein [K02067]
MHIB_40770: virulence factor [K02067]
MHIB_40780: mammalian cell entry protein [K02067]
MHIB_40790: mammalian cell entry protein [K02067]
MHIB_40800: mammalian cell entry protein [K02067]
MHIB_40810: mammalian cell entry protein [K02067]
MHIB_40820: virulence factor Mce [K02067]
MHIB_33610: mammalian cell entry protein [K02067]
MHIB_33660: mammalian cell entry protein [K02067]
MHIB_00740: putative Mce family protein [K02067]
MHIB_33650: mammalian cell entry protein [K02067]
MHIB_33630: putative MCE family protein [K02067]
MHIB_27220: putative MCE family protein [K02067]
MHIB_27230: putative Mce family protein [K02067]
MHIB_27190: putative Mce family protein [K02067]
MHIB_27240: putative MCE family protein [K02067]
MHIB_00670: ABC transporter [K02066]
MHIB_00680: ABC transporter permease [K02066]
MHIB_02190: ABC transporter permease [K02066]
MHIB_02200: ABC transporter permease [K02066]
MHIB_11070: ABC transporter permease [K02066]
MHIB_11080: ABC transporter permease [K02066]
MHIB_24190: ABC transporter permease [K02066]
MHIB_24200: ABC transporter permease [K02066]
MHIB_27170: ABC transporter [K02066]
MHIB_27180: putative YrbE family protein [K02066]
MHIB_30330: ABC transporter permease [K02066]
MHIB_30340: ABC transporter permease [K02066]
MHIB_33590: ABC transporter [K02066]
MHIB_33600: ABC transporter permease [K02066]
yrbE1B (MHIB_33800): membrane protein [K02066]
yrbE1A (MHIB_33810): membrane protein [K02066]
MHIB_01910: ABC transporter ATP-binding protein [K02065]
pstS2 (MHIB_24670): phosphate-binding protein PstS [K02040]
pstS (MHIB_29310): phosphate-binding protein PstS [K02040]
pstC (MHIB_29300): phosphate transport system permease protein [K02037]
pstA (MHIB_29290): phosphate transport system permease protein PstA [K02038]
pstB (MHIB_29280): phosphate import ATP-binding protein PstB [K02036; EC 7.3.2.1]
MHIB_19260: glutamate-binding protein [K10005]
MHIB_19270: glutamate ABC transporter permease [K10006]
MHIB_19280: glutamate ABC transporter permease [K10007]
MHIB_19250: arginine ABC transporter ATP-binding protein [K10008; EC 7.4.2.1]
MHIB_07590: hypothetical protein [K13889]
MHIB_07620: putative peptide transport permease protein [K13890]
MHIB_07610: putative peptide transport permease protein [K13891]
MHIB_07600: putative ABC transporter ATP-binding protein [K13892]
MHIB_10350: hypothetical protein [K16785]
MHIB_40110: hypothetical protein [K16785]
MHIB_37020: sugar ABC transporter permease [K09690]
MHIB_37040: ABC transporter ATP-binding protein [K09691; EC 7.5.2.14]
ftsX (MHIB_22570): cell division protein FtsX [K09811]
ftsE (MHIB_22580): cell division ATP-binding protein FtsE [K09812]
irtA (MHIB_09860): iron import ATP-binding/permease protein IrtA [K14698; EC 7.-.-.-]
irtB (MHIB_09870): iron import ATP-binding/permease protein IrtB [K14699; EC 7.-.-.-]
MHIB_07510: putative ABC transporter ATP-binding protein [K18887]
cydC (MHIB_35260): thiol reductant ABC exporter subunit CydC [K16012]
cydD (MHIB_35250): thiol reductant ABC exporter subunit CydD [K16013]
bacA (MHIB_13910): vitamin B12 transport ATP-binding protein BacA [K02471]

[Compounds on the reference map, across all species]
Orthophosphate; L-Glutamate; D-Glucose; Heme; Manganese; Glycine; Zinc cation; L-Alanine; L-Lysine; L-Aspartate; Glutathione; Sulfate; L-Arginine; L-Glutamine; L-Serine; Copper; L-Ornithine; L-Phenylalanine; Urea; Nitrite; Sucrose; sn-Glycerol 3-phosphate; D-Fructose; Oligopeptide; Dipeptide; Choline; Glycerol; Biotin; D-Ribose; L-Leucine; Putrescine; L-Histidine; myo-Inositol; N-Acetyl-D-glucosamine; L-Proline; L-Amino acid; D-Mannose; Cobalt ion; D-Xylose; L-Valine; Cellobiose; L-Threonine; Maltose; Adenosine; Lactose; Nitrate; Taurine; Riboflavin; L-Arabinose; HCO3-; Nickel; Inosine; Uridine; Spermidine; Thiosulfate; Deoxyguanosine; D-Galacturonate; Lipopolysaccharide; Thiamine; Xylitol; Guanosine; Mannitol; L-Isoleucine; 5-Aminolevulinate; Pectate; Cytidine; Carnitine; L-Cystine; Raffinose; Erythritol; Deoxyuridine; Deoxyadenosine; Betaine; D-Sorbitol; D-Methionine; Phospholipid; Deoxycytidine; Choline sulfate; Cyclomaltodextrin; alpha,alpha-Trehalose; Orthophosphoric monoester; Hydroxyproline; Inositol 1-phosphate; 4-Trimethylammoniobutanoate; 4-Amino-5-hydroxymethyl-2-methylpyrimidine; Sodium cation; Cyanate; D-Allose; Phthalate; Xylobiose; Bacitracin; Chitobiose; Nopaline; D-Rhamnose; Xanthosine; Lipoprotein; Maltotriose; Maltodextrin; Oleandomycin; Isomaltotriose; Digalacturonate; 2-Aminoethylphosphonate; Galactose oligosaccharide; Methyl beta-D-galactoside; (E)-4-(Trimethylammonio)but-2-enoate; Octopine; Ciprofloxacin; Melibiose; Deoxyinosine; Vitamin B12; Fe(III)hydroxamate; Fe(III)dicitrate; Fe-enterobactin; Molybdate; Norfloxacin; Capsular polysaccharide; Lipo-oligosaccharide; Teichoic acid; Hemine; Sparfloxacin; Moxifloxacin; Polymyxin B; Colistin sulfate; Fe2+; Fe3+; Alkanesulfonate; Coelichelin; AI-2; Mannopine; Nickel(2+); N-Formyl-4-amino-5-aminomethyl-2-methylpyrimidine; alpha-1,5-L-Arabinobiose; alpha-1,5-L-Arabinotriose; alpha-1,5-L-Arabinotetraose; Aldotetraouronic acid; Tungstate; D-Galactofuranose; S-Methyl-L-cysteine; Maltotetraose
